Glycosylphosphatidylinositol-anchor biosynthesis in Rotaria sordida

Class: Glycolipid biosynthesis. Proteins placed by automatic annotation (unreviewed entries).

Other members. Genes: JXQ802_LOCUS1892 (A0A813PL38), JXQ802_LOCUS1820 (A0A813PNP3), JXQ802_LOCUS7821 (A0A813WN24), JXQ802_LOCUS7578 (A0A813X7C7), JXQ802_LOCUS26170 (A0A813YT25), JXQ802_LOCUS6907 (A0A813YZ66), JXQ802_LOCUS9629 (A0A814ACG4), JXQ802_LOCUS9826 (A0A814APJ4), JXQ802_LOCUS17629 (A0A814CPG2), JXQ802_LOCUS14832 (A0A814D367), JXQ802_LOCUS14858 (A0A814HRN9), JXQ802_LOCUS20062 (A0A814HS16), JXQ802_LOCUS22751 (A0A814J2I4), JXQ802_LOCUS17497 (A0A814LRM4), JXQ802_LOCUS17857 (A0A814M5U4), JXQ802_LOCUS17905 (A0A814M8X9), JXQ802_LOCUS20440 (A0A814QXM7), JXQ802_LOCUS22980 (A0A814UGG9), JXQ802_LOCUS23190 (A0A814UNY5), JXQ802_LOCUS25147 (A0A814XE51), JXQ802_LOCUS41298 (A0A814YXX4), JXQ802_LOCUS44555 (A0A815CJV7), JXQ802_LOCUS37945 (A0A815Q1P3), JXQ802_LOCUS37968 (A0A815Q4H1), JXQ802_LOCUS58766 (A0A815XYP7), JXQ802_LOCUS59026 (A0A815Y9S9), JXQ802_LOCUS56001 (A0A816FEM1), JXQ802_LOCUS28024 (A0A818XZP1)
